SRR22360836_bin.4 (ParkinsonLab/Chicken_microbiome): bile acid 7alpha-dehydroxylation
Organism: Massilicoli timonensis
4 reactions and 1 gene.
The model file names no subsystems; reactions are grouped by the subsystem or pathway that their identifiers have in BiGG, VMH, KEGG or MetaCyc, so a group may be only a fragment of its pathway.

- NAD + Lithocholate <-> H+ + NADH + 3-Oxo-5beta-cholanate in the cytosol. 3alpha-Hydroxy-5beta-cholanate:NAD+ oxidoreductase (EC 1.1.1.52), encoded by k141_56742_2_1435.
- NAD + Cholate <-> H+ + NADH + (5beta,7alpha,12alpha)-7,12-dihydroxy-3-oxocholan-24-oate in the cytosol. 3,7,12-trioxo-5beta-cholanate dehydrogenase (EC 1.1.1.52), encoded by k141_56742_2_1435.
- NAD + Deoxycholate <-> H+ + NADH + (5beta,12alpha)-12-hydroxy-3-oxocholan-24-oate in the cytosol. 3alpha-hydroxycholanate dehydrogenase (NAD+) utilizing DCA (EC 1.1.1.52), encoded by k141_56742_2_1435.
- NAD [cytosol] + Cholate [extracellular space] <-> H+ [cytosol] + NADH [cytosol] + (5beta,7alpha,12alpha)-7,12-dihydroxy-3-oxocholan-24-oate [extracellular space]. 3-alpha hydroxysteroid dehydrogenase, NAD+ dependent (EC 1.1.1.52), encoded by k141_56742_2_1435.